Protein biosynthesis > organelle machinery > plastidial ribosome > large ribosomal subunit proteome > component psRPL17
Petunia axillaris, MapMan bin assignment (PLAZA 5.0)

Identifier: 17.7.2.1.15
Parent bin: Protein biosynthesis > organelle machinery > plastidial ribosome > large ribosomal subunit proteome

Genes assigned to this bin (2):
- Peaxi162Scf00293g00714
- Peaxi162Scf00390g00134
